A KEGG organism pathway
Organism: Sphingomonas changnyeongensis (Prokaryotes > Bacteria > Alphaproteobacteria > Sphingomonas)
Genes are placed on KEGG's reference pathway by orthology. The organism may not use every step.

## Reactions
UDP-glucose <=> UDP-glucuronate. UDP-glucose + H2O + 2 NAD+ <=> UDP-glucuronate + 2 NADH + 2 H+ (R00286, EC 1.1.1.22). Catalysed by UDPglucose 6-dehydrogenase: GVO57_01775.
D-Glucose 1-phosphate => UDP-glucose. UTP + D-Glucose 1-phosphate <=> Diphosphate + UDP-glucose (R00289, EC 2.7.7.9). Catalysed by UTP--glucose-1-phosphate uridylyltransferase: GVO57_10085.
D-Glucuronate <=> D-Fructuronate (R01482, EC 5.3.1.12). Catalysed by glucuronate isomerase: uxaC (GVO57_10225).
D-Fructuronate <=> D-Mannonate. D-Mannonate + NAD+ <=> D-Fructuronate + NADH + H+ (R02454, EC 1.1.1.57). Catalysed by fructuronate reductase: GVO57_10235.
D-Galacturonate <=> D-Tagaturonate (R01983, EC 5.3.1.12). Catalysed by glucuronate isomerase: uxaC.
2-Dehydro-3-deoxy-D-gluconate <=> (4S)-4,6-Dihydroxy-2,5-dioxohexanoate. 2-Dehydro-3-deoxy-D-gluconate + NAD+ <=> (4S)-4,6-Dihydroxy-2,5-dioxohexanoate + NADH + H+ (R01542, EC 1.1.1.127). Catalysed by 2-dehydro-3-deoxy-D-gluconate 5-dehydrogenase: kduD (GVO57_13255).
D-Ribulose 5-phosphate <=> D-Xylulose 5-phosphate (R01529, EC 5.1.3.1). Catalysed by ribulose-phosphate 3-epimerase: GVO57_06810.

The pathway described above: Pentose and glucuronate interconversions - Sphingomonas changnyeongensis
KEGG pathway schy00040
Class: Metabolism > Carbohydrate metabolism
